DNA replication in Mycolicibacterium aromaticivorans JS19b1 = JCM 16368

Class: Genetic information processing. Proteins placed by automatic annotation (unreviewed entries).

Member: ribonucleoside-diphosphate reductase (EC 1.17.4.1). Genes: Y900_004325 (A0A064CHE1), Y900_004375 (A0A064CHF3)
  a 2'-deoxyribonucleoside 5'-diphosphate + [thioredoxin]-disulfide + H2O = a ribonucleoside 5'-diphosphate + [thioredoxin]-dithiol [RHEA:23252]
